Mycolic acid biosynthesis in Streptomyces tsukubensis NRRL18488

Class: Lipid metabolism. Proteins placed by automatic annotation (unreviewed entries).

Member: enoyl-[acyl-carrier-protein] reductase (NADH) (EC 1.3.1.9). Genes: STSU_028040 (I2MW48)
  a 2,3-saturated acyl-[ACP] + NAD(+) = a (2E)-enoyl-[ACP] + NADH + H(+) [RHEA:10240]
